Organism: Methanobrevibacter ruminantium M1. Proteins placed by automatic annotation (unreviewed entries).

Member: fructose-bisphosphatase (EC 3.1.3.11); fructose-bisphosphate aldolase (EC 4.1.2.13). Genes: fbp (mru_0498, D3E166)
  beta-D-fructose 1,6-bisphosphate + H2O = beta-D-fructose 6-phosphate + phosphate [RHEA:11064]
  beta-D-fructose 1,6-bisphosphate = D-glyceraldehyde 3-phosphate + dihydroxyacetone phosphate [RHEA:14729]
Member: pyruvate, water dikinase (EC 2.7.9.2). Genes: ppsA (mru_1897, D3DZR9)
  pyruvate + ATP + H2O = phosphoenolpyruvate + AMP + phosphate + 2 H(+) [RHEA:11364]
Member: triose-phosphate isomerase (EC 5.3.1.1). Genes: tpiA (mru_1822, D3DZJ4)
  D-glyceraldehyde 3-phosphate = dihydroxyacetone phosphate [RHEA:18585]

Pathway: gluconeogenesis (carbohydrate biosynthesis) in Methanobrevibacter ruminantium M1.
